D-glycero-D-manno-heptose 7-phosphate biosynthesis in Desulfovibrio subterraneus

Class: Carbohydrate biosynthesis. Proteins placed by automatic annotation (unreviewed entries).

Sub-pathway: D-glycero-alpha-D-manno-heptose 7-phosphate and D-glycero-beta-D-manno-heptose 7-phosphate from sedoheptulose 7-phosphate
Step 1 of 1: D-sedoheptulose-7-phosphate isomerase (EC 5.3.1.28). Genes: gmhA (DSM101010T_12570, A0A7J0BI51)
  2 D-sedoheptulose 7-phosphate = D-glycero-alpha-D-manno-heptose 7-phosphate + D-glycero-beta-D-manno-heptose 7-phosphate [RHEA:27489]
